# Steroid degradation - Cyanothece sp. PCC 7425
KEGG pathway cyn00984
Organism: Cyanothece sp. PCC 7425 (Prokaryotes > Bacteria > Cyanobacteriota > Cyanothece)
Derived from the reference map by orthology, which does not show that the pathway is active here.
Class: Metabolism > Xenobiotics biodegradation and metabolism

[Reactions]
  3-[(3aS,4S,5R,7aS)-5-Hydroxy-7a-methyl-1-oxooctahydro-1H-inden-4-yl]-3-oxopropanoyl-CoA => Acetyl-CoA + (3aS,4S,5R,7aS)-5-Hydroxy-7a-methyl-1-oxooctahydro-1H-indene-4-carboxyl-CoA. 3-[(3aS,4S,5R,7aS)-5-Hydroxy-7a-methyl-1-oxooctahydro-1H-inden-4-yl]-3-oxopropanoyl-CoA + CoA <=> (3aS,4S,5R,7aS)-5-Hydroxy-7a-methyl-1-oxooctahydro-1H-indene-4-carboxyl-CoA + Acetyl-CoA (R13479, EC 2.3.1.16). Catalysed by acetyl-CoA acyltransferase: Cyan7425_3064.
  9-Carboxy-6-methyl-3,7-dioxononanoyl-CoA => Acetyl-CoA + 7-Carboxy-4-methyl-5-oxoheptanoyl-CoA. 9-Carboxy-6-methyl-3,7-dioxononanoyl-CoA + CoA <=> 7-Carboxy-4-methyl-5-oxoheptanoyl-CoA + Acetyl-CoA (R13483, EC 2.3.1.16). Catalysed by acetyl-CoA acyltransferase: Cyan7425_3064.
  5-Androstene-3,17-dione <=> Androstenedione (R09955, EC 5.3.3.1). Catalysed by steroid Delta-isomerase: Cyan7425_3259.
  3,24-Dioxocholest-4-en-26-oyl-CoA => Propanoyl-CoA + 3-Oxochol-4-en-24-oyl-CoA. 3,24-Dioxocholest-4-en-26-oyl-CoA + CoA <=> 3-Oxochol-4-en-24-oyl-CoA + Propanoyl-CoA (R13467, EC 2.3.1.16). Catalysed by acetyl-CoA acyltransferase: Cyan7425_3064.
  3,22-Dioxochol-4-en-24-oyl-CoA => Acetyl-CoA + 3-Oxopregnene-20-carboxyl-CoA. 3,22-Dioxochol-4-en-24-oyl-CoA + CoA <=> 3-Oxopregnene-20-carboxyl-CoA + Acetyl-CoA (R13471, EC 2.3.1.16). Catalysed by acetyl-CoA acyltransferase: Cyan7425_3064.
